Organism: Sorghum bicolor
Source: MapMan bin assignment (PLAZA 5.0)

N-acetylglutamate synthase (2):
- LOC8066237 (probable amino-acid acetyltransferase NAGS2, chloroplastic)
- LOC8078969 (probable amino-acid acetyltransferase NAGS1, chloroplastic)

N-acetylglutamate kinase (2):
LOC8076236, LOC8083366

N-acetylglutamate-5-phosphate reductase (1):
- LOC8064210 (probable N-acetyl-gamma-glutamyl-phosphate reductase, chloroplastic)

N2-acetylornithine aminotransferase (1):
- LOC8071270 (acetylornithine aminotransferase, mitochondrial)

Acetyltransferase (1):
LOC8081475

N2-acetylornithine deacetylase (1):
LOC8073186

MapMan bin: Amino acid metabolism > biosynthesis > glutamate family > glutamate-derived amino acids > ornithine
Identifier: 4.1.1.1.1
Parent bin: Amino acid metabolism > biosynthesis > glutamate family > glutamate-derived amino acids
Child terms with annotated genes: Amino acid metabolism > biosynthesis > glutamate family > glutamate-derived amino acids > ornithine > N-acetylglutamate synthase (2); Amino acid metabolism > biosynthesis > glutamate family > glutamate-derived amino acids > ornithine > N-acetylglutamate kinase (2); Amino acid metabolism > biosynthesis > glutamate family > glutamate-derived amino acids > ornithine > N-acetylglutamate-5-phosphate reductase (1); Amino acid metabolism > biosynthesis > glutamate family > glutamate-derived amino acids > ornithine > N2-acetylornithine aminotransferase (1); Amino acid metabolism > biosynthesis > glutamate family > glutamate-derived amino acids > ornithine > N2-acetylornithine:glutamate acetyltransferase (1); Amino acid metabolism > biosynthesis > glutamate family > glutamate-derived amino acids > ornithine > N2-acetylornithine deacetylase (1)
